MapMan bin: Cell wall organisation > cutin and suberin > cuticular lipid formation > fatty acyl omega-hydroxylase (CYP86A)
Species: Fragaria vesca
Database: MapMan bin assignment (PLAZA 5.0)
Identifier: 21.9.1.1
Parent bin: Cell wall organisation > cutin and suberin > cuticular lipid formation

Genes assigned to this bin (3):
- FvH4_3g38270
- FvH4_5g02700
- FvH4_7g14480
